Organism: Oryza sativa ssp. indica
Source: MapMan bin assignment (PLAZA 5.0)

Genes assigned to this bin (1):
- OsR498G0612263300.01

MapMan bin: Chromatin organisation > post-translational histone modification > histone lysine methylation > class-I histone methyltransferase activities > PRC2 histone methylation complex > associated protein factors > chromatin-silencing modulator (ALP2)
Identifier: 12.3.3.2.1.2.5
Parent bin: Chromatin organisation > post-translational histone modification > histone lysine methylation > class-I histone methyltransferase activities > PRC2 histone methylation complex > associated protein factors
